Pathway: Aminobenzoate degradation - Psychromicrobium lacuslunae
KEGG pathway ari00627
Organism: Psychromicrobium lacuslunae (Prokaryotes > Bacteria > Actinomycetota > Psychromicrobium)
Projected from a reference pathway through KEGG orthologs, so not all of it need apply to this organism.
Class: Metabolism > Xenobiotics biodegradation and metabolism

Reactions
Phenol => Catechol. Phenol + Oxygen + NADPH + H+ <=> Catechol + NADP+ + H2O (R00815, EC 1.14.13.7). Catalysed by phenol 2-monooxygenase (NADPH): UM93_13095.
Crotonoyl-CoA => (S)-3-Hydroxybutanoyl-CoA. (S)-3-Hydroxybutanoyl-CoA <=> Crotonoyl-CoA + H2O (R03026, EC 4.2.1.17). Catalysed by enoyl-CoA hydratase: UM93_11450.
Benzamide => Benzoate. Benzamide + H2O <=> Benzoate + Ammonia (R05590, EC 3.5.1.4). Catalysed by amidase: UM93_05180.
